Cell wall organisation > cutin and suberin > alkyl-hydrocinnamate biosynthesis > feruroyl-coenzyme A transferase
Daucus carota, MapMan bin assignment (PLAZA 5.0)

Identifier: 21.9.2.1
Parent bin: Cell wall organisation > cutin and suberin > alkyl-hydrocinnamate biosynthesis

Genes assigned to this bin (3):
- DCAR_016372
- DCAR_019247
- DCAR_021643
